A KEGG organism pathway
Organism: Saimiri boliviensis boliviensis (Bolivian squirrel monkey) (Eukaryotes > Animals > Mammals > Primates)
Derived from the reference map by orthology, which does not show that the pathway is active here.

[Interactions and regulation (reference wiring, genes placed by orthology)]
* CCL5 group (CCL5, CCL8, CCL14, CCL16, CCL7, 101028834 [CCL3], 104651567 [CCL3], 101048530 [CCL15_23]) activates CCR1.
* CCL7 group (CCL5, CCL7, CCL24, CCL27, CCL28, 101048530 [CCL15_23], 101053125 [CCL11], 101045572 [CCL27]) activates CCR3.
* CCL20 activates CCR6.
* CCL1 activates CCR8.
* CXCL5 group (CXCL5, CXCL6, CXCL8, 101048540 [CXCL1_2_3]) activates CXCR1.
* CXCL12 activates CXCR4/ACKR3.
* IL10 activates the complex of 101035361 [IL10RB] + IL10RA.
* TNF activates TNFRSF1A and TNFRSF1B.
* LTA activates TNFRSF1A, LTBR, TNFRSF1B and TNFRSF14.
* TNFSF14 activates LTBR and TNFRSF14.
* CCL17/CCL22/CCL5 activates CCR4.
* CXCL6 group (CXCL5, CXCL6, CXCL8, 101048540 [CXCL1_2_3], 101050567 [PPBP]) activates CXCR2.
* IL6 activates IL6R.
* CCL8 group (CCL8, CCL7, CCL2, CCL27, 101045572 [CCL27]) activates 101029020 [CCR2].
* CCL25 activates CCR9/ACKR4.
* IL2 activates the complex of IL2RG + IL2RB + IL2RA and the complex of IL2RG + IL2RB.
* TNFSF10 activates TNFRSF10B/TNFRSF10A and 101043903 [TNFRSF10D]/101044220 [TNFRSF10D]/101044873 [TNFRSF10D].
* CCL4 group (CCL4, CCL5, CCL8, 101028834 [CCL3], 104651567 [CCL3]) activates CCR5.
* CCL27/CCL28/101045572 [CCL27] activates CCR10.
* CXCL9 group (CXCL9, CXCL10, CXCL11, CXCL13, 101049911 [PF4]) activates CXCR3.
* CXCL13 activates CXCR5.
* XCL1 activates XCR1.
* IL18/IL37 activates the complex of IL18RAP + IL18R1.
* CCL19/CCL21 activates ACKR4/CCR7.
* CX3CL1 activates CX3CR1.
* IL19/IL20/IL24 activates the complex of IL20RB + IL20RA.
* IL34 activates CSF1R.
* CSF1 activates CSF1R.
* IL20/IL24 activates the complex of IL20RB + IL22RA1.

[Genes]
* TNF (101031357): tumor necrosis factor isoform X2 [K03156]
* TNFRSF1A (104649955): tumor necrosis factor receptor superfamily member 1A isoform X1 [K03158]
* LTBR (101042344): lymphotoxin beta receptor TNFR superfamily member 3 [K03159]
* CXCR1 (101037560): C-X-C chemokine receptor type 1 [K04175]
* CCR1 (101037693): C-C chemokine receptor type 1 [K04176]
* 101029020: C-C chemokine receptor type 2 [K04177]
* CCR3 (101054252): C-C chemokine receptor type 3 [K04178]
* CCR4 (101034328): C-C chemokine receptor type 4 [K04179]
* CCR5 (101029550): C-C chemokine receptor type 5 [K04180]
* CCR6 (101033184): C-C chemokine receptor type 6 [K04181]
* CCR7 (101035249): C-C chemokine receptor type 7 [K04182]
* CCR8 (101047374): C-C chemokine receptor type 8 isoform X1 [K04183]
* CCR9 (101051799): C-C chemokine receptor type 9 [K04184]
* CCR10 (101038738): C-C chemokine receptor type 10 [K04185]
* ACKR4 (101045658): atypical chemokine receptor 4 [K04186]
* CXCR3 (101046718): C-X-C chemokine receptor type 3 isoform X2 [K04188]
* CXCR4 (101042221): C-X-C chemokine receptor type 4 [K04189]
* CXCR5 (101052433): C-X-C chemokine receptor type 5 [K04190]
* CX3CR1 (101047900): CX3C chemokine receptor 1 [K04192]
* XCR1 (101053199): XC chemokine receptor 1 [K04193]
* ACKR3 (101030558): C-X-C chemokine receptor type 7 (atypical chemokine receptor 3) [K04304]
* TNFSF10 (101030281): tumor necrosis factor ligand superfamily member 10 [K04721]
* TNFRSF10B (101042934): tumor necrosis factor receptor superfamily member 10B [K04722]
* TNFRSF10A (101045196): tumor necrosis factor receptor superfamily member 10A isoform X1 [K04722]
* CXCR2 (101038106): C-X-C chemokine receptor type 2 [K05050]
* IL6R (101037958): interleukin-6 receptor subunit alpha [K05055]
* IL6ST (101029979): interleukin-6 receptor subunit beta [K05060]
* IL2RA (101036589): interleukin-2 receptor subunit alpha isoform X1 [K05068]
* IL2RB (101030332): interleukin-2 receptor subunit beta [K05069]
* IL2RG (101047979): cytokine receptor common subunit gamma isoform X1 [K05070]
* CSF1R (101043573): macrophage colony-stimulating factor 1 receptor [K05090; EC 2.7.10.1]
* IL10RA (101032801): interleukin-10 receptor subunit alpha [K05134]
* 101035361: interleukin-10 receptor subunit beta isoform X4 [K05135]
* IL20RA (101053121): interleukin-20 receptor subunit alpha isoform X1 [K05136]
* IL20RB (101048007): interleukin-20 receptor subunit beta [K05137]
* IL22RA1 (101035704): interleukin-22 receptor subunit alpha-1 isoform X1 [K05138]
* TNFRSF1B (101040812): tumor necrosis factor receptor superfamily member 1B isoform X2 [K05141]
* TNFRSF14 (101029518): tumor necrosis factor receptor superfamily member 14 isoform X1 [K05152]
* IL18R1 (101030791): interleukin-18 receptor 1 isoform X1 [K05173]
* IL18RAP (101030471): LOW QUALITY PROTEIN: interleukin-18 receptor accessory protein [K05174]
* IL6 (101034757): interleukin-6 [K05405]
* 101049911: platelet factor 4 [K05407]
* 101028834: C-C motif chemokine 3-like 1 [K05408]
* 104651567: C-C motif chemokine 3-like [K05408]
* CXCL9 (101031689): C-X-C motif chemokine 9 [K05416]
* IL2 (101028427): interleukin-2 [K05429]
* IL10 (101052580): interleukin-10 [K05443]
* IL19 (101051941): interleukin-19 [K05444]
* CSF1 (101036115): macrophage colony-stimulating factor 1 isoform X1 [K05453]
* LTA (101032617): lymphotoxin-alpha [K05468]
* TNFSF14 (101052732): tumor necrosis factor ligand superfamily member 14 isoform X1 [K05477]
* IL18 (101027404): interleukin-18 [K05482]
* IL37 (101033983): interleukin-37 isoform X1 [K05485]
* 101048540: C-X-C motif chemokine 2 [K05505]
* CXCL5 (101047904): C-X-C motif chemokine 5 [K05506]
* CXCL6 (101049605): C-X-C motif chemokine 6 [K05506]
* XCL1 (101052132): lymphotactin [K05507]
* CX3CL1 (101044920): fractalkine [K05508]
* CCL7 (101052590): C-C motif chemokine 7 [K05509]
* 101048530: C-C motif chemokine 15-like [K05511]
* CCL19 (101034828): C-C motif chemokine 19 [K05512]
* CCL28 (101049873): C-C motif chemokine 28 [K05513]
* CCL1 (101053756): C-C motif chemokine 1 [K05514]
* 101050567: platelet basic protein [K10029]
* CXCL8 (101049298): interleukin-8 [K10030]
* CXCL12 (101050663): stromal cell-derived factor 1 isoform X3 [K10031]
* CXCL13 (101034695): C-X-C motif chemokine 13 [K10032]
* CXCL14 (101048672): C-X-C motif chemokine 14 [K10033]
* CCL5 (101053219): C-C motif chemokine 5 [K12499]
* CXCL10 (101032858): C-X-C motif chemokine 10 [K12671]
* CXCL11 (101033172): C-X-C motif chemokine 11 [K12672]
* CCL4 (101028297): C-C motif chemokine 4 isoform X2 [K12964]
* CCL25 (101037436): C-C motif chemokine 25 [K13072]
* CCL2 (101052050): C-C motif chemokine 2 [K14624]
* CCL20 (101033136): C-C motif chemokine 20 isoform X1 [K14625]
* CCL21 (101034512): C-C motif chemokine 21 [K16062]
* CCL8 (101053443): C-C motif chemokine 8 [K16596]
* 101053125: eotaxin [K16597]
* CCL27 (101036842): LOW QUALITY PROTEIN: C-C motif chemokine 27 [K16598]
* 101045572: uncharacterized protein LOC101045572 [K16598]
* CCL17 (101045236): C-C motif chemokine 17 [K21083]
* CCL14 (101027440): C-C motif chemokine 14 [K21092]
* CCL16 (101027974): C-C motif chemokine 16 [K21093]
* CCL22 (101032290): C-C motif chemokine 22 [K21095]
* CCL24 (101034648): C-C motif chemokine 24 [K21097]
* IL34 (101051147): interleukin-34 isoform X1 [K22633]
* IL20 (101051615): interleukin-20 isoform X1 [K22667]
* IL24 (101051084): LOW QUALITY PROTEIN: interleukin-24 [K22668]
* 101043903: LOW QUALITY PROTEIN: tumor necrosis factor receptor superfamily member 10D-like [K22702]
* 101044220: tumor necrosis factor receptor superfamily member 10D-like isoform X1 [K22702]
* 101044873: LOW QUALITY PROTEIN: tumor necrosis factor receptor superfamily member 10D-like [K22702]

The pathway described above: Viral protein interaction with cytokine and cytokine receptor - Saimiri boliviensis boliviensis (Bolivian squirrel monkey)
KEGG pathway sbq04061
Class: Environmental Information Processing > Signaling molecules and interaction

Viruses have evolved diverse mechanisms to evade detection and destruction by the immune system, including copying and repurposing host cytokine and cytokine receptor genes. Viral cytokines and cytokine receptors, together with a group of structurally unique, soluble, cytokine-binding or cytokine receptor-binding proteins, represent the three major molecular strategies for subversion and modulation of the host cytokine networks mainly in large DNA viruses. Viral cytokines and cytokine receptor homologs, including other binding proteins, may activate or inhibit cytokine signaling and possibly affect different aspects of immunity.
